Pentose and glucuronate interconversions - Candidatus Xianfuyuplasma coldseepsis
KEGG pathway xcl00040
Organism: Candidatus Xianfuyuplasma coldseepsis (Prokaryotes > Bacteria > Mycoplasmatota > Xianfuyuplasma)
Derived from the reference map by orthology, which does not show that the pathway is active here.
Class: Metabolism > Carbohydrate metabolism

Reactions:
  UDP-glucose <=> UDP-glucuronate. UDP-glucose + H2O + 2 NAD+ <=> UDP-glucuronate + 2 NADH + 2 H+ (R00286, EC 1.1.1.22). Catalysed by UDPglucose 6-dehydrogenase: G4Z02_01730.
  D-Glucuronate <=> D-Fructuronate (R01482, EC 5.3.1.12). Catalysed by glucuronate isomerase: uxaC (G4Z02_04820).
  D-Galacturonate <=> D-Tagaturonate (R01983, EC 5.3.1.12). Catalysed by glucuronate isomerase: uxaC.
  3-Dehydro-L-gulonate 6-phosphate => L-Xylulose 5-phosphate. 3-Dehydro-L-gulonate 6-phosphate + H+ <=> L-Xylulose 5-phosphate + CO2 (R07125, EC 4.1.1.85). Catalysed by 3-dehydro-L-gulonate-6-phosphate decarboxylase: G4Z02_08400.
  D-Ribulose 5-phosphate <=> D-Xylulose 5-phosphate (R01529, EC 5.1.3.1). Catalysed by ribulose-phosphate 3-epimerase: rpe (G4Z02_07445).
  L-Arabinose <=> L-Ribulose (R01761, EC 5.3.1.4). Catalysed by L-arabinose isomerase: araA (G4Z02_08505).
  L-Ribulose 5-phosphate <=> L-Xylulose 5-phosphate (R03244, EC 5.1.3.22). Catalysed by L-ribulose-5-phosphate 3-epimerase: G4Z02_08405.
  L-Ribulose 5-phosphate <=> D-Xylulose 5-phosphate (R05850, EC 5.1.3.4). Catalysed by L-ribulose-5-phosphate 4-epimerase: G4Z02_08410, G4Z02_08510.
